Organism: Winkia neuii BV029A5. Proteins placed by automatic annotation (unreviewed entries).

Sub-pathway: 2-hydroxy-3-oxobutyl phosphate from D-ribulose 5-phosphate
Step 1 of 1: 3,4-dihydroxy-2-butanone-4-phosphate synthase (EC 4.1.99.12); GTP cyclohydrolase II (EC 3.5.4.25). Genes: ribA (HMPREF9240_00831, K0YUC6)
  D-ribulose 5-phosphate = (2S)-2-hydroxy-3-oxobutyl phosphate + formate + H(+) [RHEA:18457]
  GTP + 4 H2O = 2,5-diamino-6-hydroxy-4-(5-phosphoribosylamino)-pyrimidine + formate + 2 phosphate + 3 H(+) [RHEA:23704]

Sub-pathway: 5-amino-6-(D-ribitylamino)uracil from GTP
Step 2 of 4: diaminohydroxyphosphoribosylaminopyrimidine deaminase (EC 3.5.4.26); 5-amino-6-(5-phosphoribosylamino)uracil reductase (EC 1.1.1.193). Genes: HMPREF9240_00829 (K0ZIH2)
  2,5-diamino-6-hydroxy-4-(5-phosphoribosylamino)-pyrimidine + H2O + H(+) = 5-amino-6-(5-phospho-D-ribosylamino)uracil + NH4(+) [RHEA:21868]
  5-amino-6-(5-phospho-D-ribitylamino)uracil + NADP(+) = 5-amino-6-(5-phospho-D-ribosylamino)uracil + NADPH + H(+) [RHEA:17845]

Sub-pathway: riboflavin from 2-hydroxy-3-oxobutyl phosphate and 5-amino-6-(D-ribitylamino)uracil
Step 1 of 2: 6,7-dimethyl-8-ribityllumazine synthase (EC 2.5.1.78). Genes: ribH (HMPREF9240_00832, K0YVB7)
  (2S)-2-hydroxy-3-oxobutyl phosphate + 5-amino-6-(D-ribitylamino)uracil = 6,7-dimethyl-8-(1-D-ribityl)lumazine + phosphate + 2 H2O + H(+) [RHEA:26152]

Pathway: riboflavin biosynthesis (cofactor biosynthesis) in Winkia neuii BV029A5.
